Photosynthesis > photorespiration > phosphoglycolate phosphatase
Spirodela polyrhiza, MapMan bin assignment (PLAZA 5.0)

Identifier: 1.3.1
Parent bin: Photosynthesis > photorespiration

Genes assigned to this bin (2):
- Spipo13G0020200
- Spipo25G0019300
